Organism: Pseudochrobactrum asaccharolyticum. Proteins placed by automatic annotation (unreviewed entries).

Sub-pathway: phenylpyruvate from prephenate
Step 1 of 1: prephenate dehydratase (EC 4.2.1.51). Genes: DFR47_102471 (A0A366E5V2)
  prephenate + H(+) = 3-phenylpyruvate + CO2 + H2O [RHEA:21648]

Pathway: L-phenylalanine biosynthesis (amino-acid biosynthesis) in Pseudochrobactrum asaccharolyticum.
